# Mycolic acid biosynthesis - Cytobacillus gottheilii
KEGG pathway cgot00074
Organism: Cytobacillus gottheilii (Prokaryotes > Bacteria > Bacilli > Cytobacillus)
Projected from a reference pathway through KEGG orthologs, so not all of it need apply to this organism.
Only part of this genome's gene assignments is listed here.
Class: Metabolism > Lipid metabolism

Reactions
* Malonyl-CoA + Acyl-carrier protein => Malonyl-[acyl-carrier protein]. Malonyl-CoA + Acyl-carrier protein <=> CoA + Malonyl-[acyl-carrier protein] (R01626, EC 2.3.1.39). Catalysed by [acyl-carrier-protein] S-malonyltransferase: fabD (J1899_09460).
* Apo-[acyl-carrier protein] => Acyl-carrier protein. CoA + Apo-[acyl-carrier protein] <=> Adenosine 3',5'-bisphosphate + Acyl-carrier protein (R01625, EC 2.7.8.7). Catalysed by holo-[acyl-carrier protein] synthase: J1899_01935.
